Organism: Moellerella wisconsensis ATCC 35017. Proteins placed by automatic annotation (unreviewed entries).

Sub-pathway: agmatine from L-arginine
Step 1 of 1: arginine decarboxylase (EC 4.1.1.19). Genes: speA (M992_1343, A0A0N0IB13)
  L-arginine + H(+) = agmatine + CO2 [RHEA:17641]

Pathway: agmatine biosynthesis (amine and polyamine biosynthesis) in Moellerella wisconsensis ATCC 35017.
